cinnamate esters biosynthesis

Organism: Amborella trichopoda
Source: AmborellaCyc enzyme list, placed on PMN pathways by enzyme name (computationally predicted pathway/genome database)

Steps:
1. UDP-α-D-glucose + trans-cinnamate => UDP + trans-cinnamoyl-β-D-glucoside (EC 2.4.1.177; CINNAMATE-GLUCOSYLTRANSFERASE-RXN)
   enzyme: trans-cinnamate glucosyltransferase, encoded by V1.0_SCAFFOLD00009.192, V1.0_SCAFFOLD00016.209, V1.0_SCAFFOLD00169.2, V1.0_SCAFFOLD00169.4

Genes (4): V1.0_SCAFFOLD00009.192, V1.0_SCAFFOLD00016.209, V1.0_SCAFFOLD00169.2, V1.0_SCAFFOLD00169.4

Identifier: PWY-5968
Pathway class: Cinnamate Biosynthesis
Evidence in the reference record: computational

Summary (from the reference record of this pathway):
Fragaria x ananassa fruits accumulate cinnamoyl glucose esters during fruit ripening. These esters may be the precursors of the extensive secondary metabolites that contribute to aroma and flavor of the fully ripe fruits. These glucosides either serves as storage compounds, activated intermediates or as bioactive defense compounds [PMID 17323078]. In Vanilla planifolia cultures, the induction of UDP-glc;trans cinnamic acid glucosyl-transferase happens after 24 hours after being elicited with kinetin [PMID 16668858]. trans-cinnamoyl-β-D-glucoside is an intermediate in the chlorogenic acid biosynthesis of Ipomoea batatas [PMID 6231280].
